# One carbon pool by folate - Gallaecimonas kandeliae
KEGG pathway gkn00670
Organism: Gallaecimonas kandeliae (Prokaryotes > Bacteria > Enterobacteria > Gallaecimonas)
Projected from a reference pathway through KEGG orthologs, so not all of it need apply to this organism.
Class: Metabolism > Metabolism of cofactors and vitamins

[C1-unit interconversion, prokaryotes (module M00140, partly present)]
(1) Tetrahydrofolate <=> 5,10-Methylenetetrahydrofolate. 5,10-Methylenetetrahydrofolate + Glycine + H2O <=> Tetrahydrofolate + L-Serine (R00945, EC 2.1.2.1). Catalysed by glycine hydroxymethyltransferase: PVT67_14790.
(2) 5,10-Methylenetetrahydrofolate <=> 5,10-Methenyltetrahydrofolate. 5,10-Methylenetetrahydrofolate + NADP+ <=> 5,10-Methenyltetrahydrofolate + NADPH (R01220, EC 1.5.1.5). Catalysed by methylenetetrahydrofolate dehydrogenase (NADP+) / methenyltetrahydrofolate cyclohydrolase: folD (PVT67_10625).
(3) 5,10-Methenyltetrahydrofolate <=> 10-Formyltetrahydrofolate. 5,10-Methenyltetrahydrofolate + H2O <=> 10-Formyltetrahydrofolate + H+ (R01655, EC 3.5.4.9). Catalysed by methylenetetrahydrofolate dehydrogenase (NADP+) / methenyltetrahydrofolate cyclohydrolase: folD.
(4) 10-Formyltetrahydrofolate <=> Tetrahydrofolate. Reaction R00943. No gene is listed for this step.

[Methionine degradation (module M00035, partly present)]
(1) L-Methionine => S-Adenosyl-L-methionine. Orthophosphate + Diphosphate + S-Adenosyl-L-methionine <=> ATP + L-Methionine + H2O (R00177, EC 2.5.1.6). Catalysed by S-adenosylmethionine synthetase: metK (PVT67_15950).
(2) S-Adenosyl-L-methionine => S-Adenosyl-L-homocysteine. Reaction R04858. No gene is listed for this step.
(3) S-Adenosyl-L-homocysteine => L-Homocysteine. S-Adenosyl-L-homocysteine + H2O <=> Adenosine + L-Homocysteine (R00192, EC 3.13.2.1). Catalysed by adenosylhomocysteinase: PVT67_10210.
(4) L-Serine + L-Homocysteine => L-Cystathionine. Reaction R01290. No gene is listed for this step.

[Further reactions]
  L-Cystathionine => L-Cysteine. L-Cystathionine + H2O <=> L-Cysteine + Ammonia + 2-Oxobutanoate (R01001, EC 4.4.1.1). Catalysed by cystathionine gamma-lyase / homocysteine desulfhydrase: PVT67_04235.
  5-Methyltetrahydrofolate <=> Tetrahydrofolate. 5-Methyltetrahydrofolate + L-Homocysteine <=> Tetrahydrofolate + L-Methionine (R00946, EC 2.1.1.13). Catalysed by 5-methyltetrahydrofolate--homocysteine methyltransferase: metH (PVT67_07825).
  Tetrahydrofolate <=> 5,10-Methylenetetrahydrofolate. [Protein]-S8-aminomethyldihydrolipoyllysine + Tetrahydrofolate <=> Dihydrolipoylprotein + 5,10-Methylenetetrahydrofolate + Ammonia (R04125, EC 2.1.2.10). Catalysed by glycine cleavage system T protein (aminomethyltransferase): gcvT (PVT67_15835).
  5,10-Methylenetetrahydrofolate <=> Dihydrofolate. dUMP + 5,10-Methylenetetrahydrofolate <=> Dihydrofolate + dTMP (R02101, EC 2.1.1.45). Catalysed by thymidylate synthase: thyA (PVT67_15105).
  Dihydrofolate <=> Tetrahydrofolate. Tetrahydrofolate + NAD+ <=> Dihydrofolate + NADH + H+ (R00936, EC 1.5.1.3). Catalysed by dihydrofolate reductase: folA (PVT67_02455); dihydromonapterin reductase / dihydrofolate reductase: folM (PVT67_09865).
  Dihydrofolate <=> Tetrahydrofolate. Tetrahydrofolate + NADP+ <=> Dihydrofolate + NADPH + H+ (R00939, EC 1.5.1.3). Catalysed by dihydrofolate reductase: folA; dihydromonapterin reductase / dihydrofolate reductase: folM.
  5,10-Methylenetetrahydrofolate => 5-Methyltetrahydrofolate. 5-Methyltetrahydrofolate + NAD+ <=> 5,10-Methylenetetrahydrofolate + NADH + H+ (R07168, EC 1.5.1.54). Catalysed by methylenetetrahydrofolate reductase (NADH): metF (PVT67_16915).
  5,10-Methenyltetrahydrofolate => Folinic acid. Folinic acid <=> 5,10-Methenyltetrahydrofolate + H2O (R02300, EC 2.1.2.10). Catalysed by glycine cleavage system T protein (aminomethyltransferase): gcvT.
  Folinic acid => 5,10-Methenyltetrahydrofolate. ATP + Folinic acid + H+ <=> ADP + Orthophosphate + 5,10-Methenyltetrahydrofolate (R02301, EC 6.3.3.2). Catalysed by 5-formyltetrahydrofolate cyclo-ligase: PVT67_15865.
  5,10-Methenyltetrahydrofolate => Tetrahydrofolate. 5'-Phosphoribosylglycinamide + 5,10-Methenyltetrahydrofolate + H2O <=> 5'-Phosphoribosyl-N-formylglycinamide + Tetrahydrofolate (R04326, EC 2.1.2.2). Catalysed by phosphoribosylglycinamide formyltransferase 1: purN (PVT67_06635).
  10-Formyltetrahydrofolate => Tetrahydrofolate. 10-Formyltetrahydrofolate + H2O <=> Formate + Tetrahydrofolate (R00944, EC 3.5.1.10). Catalysed by formyltetrahydrofolate deformylase: purU (PVT67_00900).
  10-Formyltetrahydrofolate <=> Tetrahydrofolate. 10-Formyltetrahydrofolate + 5'-Phosphoribosylglycinamide <=> Tetrahydrofolate + 5'-Phosphoribosyl-N-formylglycinamide (R04325, EC 2.1.2.2). Catalysed by phosphoribosylglycinamide formyltransferase 1: purN.
  10-Formyltetrahydrofolate <=> Tetrahydrofolate. 10-Formyltetrahydrofolate + 1-(5'-Phosphoribosyl)-5-amino-4-imidazolecarboxamide <=> Tetrahydrofolate + 1-(5'-Phosphoribosyl)-5-formamido-4-imidazolecarboxamide (R04560, EC 2.1.2.3). Catalysed by phosphoribosylaminoimidazolecarboxamide formyltransferase / IMP cyclohydrolase: purH (PVT67_03005).
  Folate => Tetrahydrofolate. Tetrahydrofolate + 2 NAD+ <=> Folate + 2 NADH + 2 H+ (R00937, EC 1.5.1.3). Catalysed by dihydrofolate reductase: folA.
  Folate => Tetrahydrofolate. Tetrahydrofolate + 2 NADP+ <=> Folate + 2 NADPH + 2 H+ (R00940, EC 1.5.1.3). Catalysed by dihydrofolate reductase: folA.
  Folate <=> Dihydrofolate. Dihydrofolate + NAD+ <=> Folate + NADH + H+ (R02235, EC 1.5.1.3). Catalysed by dihydrofolate reductase: folA.
  Folate <=> Dihydrofolate. Dihydrofolate + NADP+ <=> Folate + NADPH + H+ (R02236, EC 1.5.1.3). Catalysed by dihydrofolate reductase: folA.

[Other genes on the map]
  gcvP (PVT67_15825): aminomethyl-transferring glycine dehydrogenase [K00281; EC 1.4.4.2]
  lpdA (PVT67_02350): dihydrolipoyl dehydrogenase [K00382; EC 1.8.1.4]
  gcvH (PVT67_15830): glycine cleavage system protein GcvH [K02437]

[Modules complete in this genome]
  Tetrahydrofolate biosynthesis, GTP => THF (M00126)
  Glycine cleavage system (M00621)
